# Carbon fixation in photosynthetic organisms - Caminicella sporogenes
KEGG pathway cspo00710
Organism: Caminicella sporogenes (Prokaryotes > Bacteria > Clostridia > Caminicella)
Projected from a reference pathway through KEGG orthologs, so not all of it need apply to this organism.
Class: Metabolism > Energy metabolism

## Reductive pentose phosphate cycle (Calvin cycle) (module M00165, partly present)
1. CO2 + D-Ribulose 1,5-bisphosphate => 3-Phospho-D-glycerate. Reaction R00024. No gene is listed for this step.
2. 3-Phospho-D-glycerate => 3-Phospho-D-glyceroyl phosphate. ATP + 3-Phospho-D-glycerate <=> ADP + 3-Phospho-D-glyceroyl phosphate (R01512, EC 2.7.2.3). Catalysed by phosphoglycerate kinase: QNI18_11790.
3. 3-Phospho-D-glyceroyl phosphate => D-Glyceraldehyde 3-phosphate. D-Glyceraldehyde 3-phosphate + Orthophosphate + NAD+ <=> 3-Phospho-D-glyceroyl phosphate + NADH + H+ (R01061, EC 1.2.1.12). Catalysed by glyceraldehyde 3-phosphate dehydrogenase (phosphorylating): gap (QNI18_11795).
4. D-Glyceraldehyde 3-phosphate <=> Glycerone phosphate (R01015, EC 5.3.1.1). Catalysed by triosephosphate isomerase (TIM): tpiA (QNI18_11785).
5. D-Glyceraldehyde 3-phosphate + Glycerone phosphate => D-Fructose 1,6-bisphosphate. D-Fructose 1,6-bisphosphate <=> Glycerone phosphate + D-Glyceraldehyde 3-phosphate (R01068, EC 4.1.2.13). Catalysed by fructose-bisphosphate aldolase, class II: QNI18_06560, fba (QNI18_12155).
6. D-Fructose 1,6-bisphosphate => D-Fructose 6-phosphate. D-Fructose 1,6-bisphosphate + H2O <=> D-Fructose 6-phosphate + Orthophosphate (R00762, EC 3.1.3.11). Catalysed by fructose-1,6-bisphosphatase II: glpX (QNI18_05595).
7. D-Fructose 6-phosphate + D-Glyceraldehyde 3-phosphate <=> D-Erythrose 4-phosphate + D-Xylulose 5-phosphate (R01067, EC 2.2.1.1). Catalysed by transketolase: QNI18_01335, QNI18_01340.
8. D-Erythrose 4-phosphate + Glycerone phosphate => Sedoheptulose 1,7-bisphosphate. Sedoheptulose 1,7-bisphosphate <=> Glycerone phosphate + D-Erythrose 4-phosphate (R01829, EC 4.1.2.13). Catalysed by fructose-bisphosphate aldolase, class II: QNI18_06560, fba.
9. From the product of step 7: D-Erythrose 4-phosphate + D-Fructose 6-phosphate => Sedoheptulose 7-phosphate + D-Glyceraldehyde 3-phosphate. Sedoheptulose 7-phosphate + D-Glyceraldehyde 3-phosphate <=> D-Erythrose 4-phosphate + D-Fructose 6-phosphate (R08575, EC 2.2.1.2). Catalysed by transaldolase: fsa (QNI18_05575).
10. From the product of step 8: Sedoheptulose 1,7-bisphosphate => Sedoheptulose 7-phosphate. Reaction R01845. No gene is listed for this step.
11. Sedoheptulose 7-phosphate + D-Glyceraldehyde 3-phosphate <=> D-Ribose 5-phosphate + D-Xylulose 5-phosphate (R01641, EC 2.2.1.1). Catalysed by transketolase: QNI18_01335, QNI18_01340.
12. D-Ribose 5-phosphate <=> D-Ribulose 5-phosphate (R01056, EC 5.3.1.6). Catalysed by ribose 5-phosphate isomerase B: rpiB (QNI18_05650).
13. From the product of step 11: D-Xylulose 5-phosphate => D-Ribulose 5-phosphate. D-Ribulose 5-phosphate <=> D-Xylulose 5-phosphate (R01529, EC 5.1.3.1). Catalysed by ribulose-phosphate 3-epimerase: rpe (QNI18_10020).
14. D-Ribulose 5-phosphate => D-Ribulose 1,5-bisphosphate. Reaction R01523. No gene is listed for this step.

## Further reactions
* Pyruvate => Phosphoenolpyruvate. ATP + Pyruvate + Orthophosphate <=> AMP + Phosphoenolpyruvate + Diphosphate (R00206, EC 2.7.9.1). Catalysed by pyruvate, orthophosphate dikinase: ppdK (QNI18_11060).
* Oxaloacetate => Phosphoenolpyruvate. ATP + Oxaloacetate <=> ADP + Phosphoenolpyruvate + CO2 (R00341, EC 4.1.1.49). Catalysed by phosphoenolpyruvate carboxykinase (ATP): QNI18_00690.
